Disease: Arachnodactyly
Species: Mus musculus
Database: Rat Genome Database disease ontology annotations
Description: An abnormal bone development that is characterized by extra long and slender hands and fingers, such that the clenched thumb extends beyond the ulnar side of the hand. Arachnodactyly can include feet and toes. Arachnodactyly has been associated with several gene mutations and syndromes.
Identifier: DOID:9005367
Synonyms: Arachnodactylies
Parent terms: is a Congenital Limb Deformities
Child terms with annotated genes: congenital contractural arachnodactyly (2); Van den Ende-Gupta syndrome (1); Marden-Walker Syndrome (1); BOUDIN-MORTIER SYNDROME (1); Shprintzen-Goldberg Craniosynostosis (3)
Evidence codes: ISO sequence orthology

Genes annotated directly (28):
- Fbn2 (fibrillin 2): ISO from ClinVar PMID:17576681
- Piezo2 (piezo-type mechanosensitive ion channel component 2): ISO from ClinVar PMID:24726473
- Plod1 (procollagen-lysine, 2-oxoglutarate 5-dioxygenase 1): ISO from ClinVar PMID:10874315
- Sos1 (SOS Ras/Rac guanine nucleotide exchange factor 1): ISO from ClinVar PMID:17143285
- Fbn1 (fibrillin 1): ISO from ClinVar PMID:10090557; ISO from CTD PMID:22772368
- Trpv4 (transient receptor potential cation channel, subfamily V, member 4): ISO from ClinVar PMID:15152081
- Por (cytochrome p450 oxidoreductase): ISO from ClinVar PMID:25741868
- Kmt2d (lysine (K)-specific methyltransferase 2D): ISO from ClinVar PMID:28492532
- Ogt (O-linked N-acetylglucosamine (GlcNAc) transferase (UDP-N-acetylglucosamine:polypeptide-N-acetylglucosaminyl transferase)): ISO from ClinVar PMID:25741868
- Commd8 (COMM domain containing 8): ISO from ClinVar PMID:25741868
- Wdr45 (WD repeat domain 45): ISO from ClinVar PMID:23176820
- Col4a1 (collagen, type IV, alpha 1): ISO from ClinVar PMID:19344236
- Vps13b (vacuolar protein sorting 13B): ISO from ClinVar PMID:25741868
- Fzd4 (frizzled class receptor 4): ISO from CTD PMID:17103440
- Efemp1 (epidermal growth factor-containing fibulin-like extracellular matrix protein 1): ISO from ClinVar PMID:25741868
- Lrp2 (low density lipoprotein receptor-related protein 2): ISO from ClinVar PMID:25158045
- Nr2f1 (nuclear receptor subfamily 2, group F, member 1): ISO from ClinVar PMID:28492532
- Kat6b (K(lysine) acetyltransferase 6B): ISO from ClinVar PMID:25741868
- Nsdhl (NAD(P) dependent steroid dehydrogenase-like): ISO from ClinVar PMID:25741868
- Cep63 (centrosomal protein 63): ISO from ClinVar PMID:21983783
- Asxl3 (ASXL transcriptional regulator 3): ISO from ClinVar PMID:25741868
- Gabrb2 (gamma-aminobutyric acid type A receptor subunit beta 2): ISO from ClinVar PMID:25741868
- Tgfbr1 (transforming growth factor, beta receptor I): ISO from ClinVar PMID:16596670
- Nog (noggin): ISO from ClinVar PMID:16532400
- Syt1 (synaptotagmin I): ISO from ClinVar PMID:25741868
- Tgfbr2 (transforming growth factor, beta receptor II): ISO from ClinVar PMID:17576681
- Col5a1 (collagen, type V, alpha 1): ISO from ClinVar PMID:25741868
- Ildr1 (immunoglobulin-like domain containing receptor 1): ISO from ClinVar PMID:24033266

Genes annotated directly: ISO from ClinVar (6):
- Gjc2 (gap junction protein, gamma 2)
- Grin2a (glutamate receptor, ionotropic, NMDA2A (epsilon 1))
- Kat6a (K(lysine) acetyltransferase 6A)
- Kmt5b (lysine methyltransferase 5B)
- Snrnp200 (small nuclear ribonucleoprotein 200 (U5))
- Stag2 (STAG2 cohesin complex component)

Further genes annotated to more specific terms (5):
- Ski (ski proto-oncogene)
- Scarf2 (scavenger receptor class F, member 2)
- Kifbp (kinesin family binding protein)
- Nek9 (NIMA (never in mitosis gene a)-related expressed kinase 9)
- Npr3 (natriuretic peptide receptor 3)
